# Creb5
Organism: Mus musculus (translated from human by orthology)
Evidence: text mining, prediction, high-throughput screens or automatic expansion of pathway diagrams; not curated as such by hand
Identifier: A0A0N4SV71

Text-mined or predicted regulation:
1. Ar (Androgen receptor) regulates transcription of Creb5 [HTRIdb, ReMap, DoRothEA confidence D; PMID 20610535]
2. Transcription factors without a cited paper, each regulates transcription of Creb5: Ahr, Atf3, Bhlhe40, Crem, Mafk [ARACNe-GTEx, ReMap, DoRothEA confidence C]; Arnt, Ascl1, Atf1, Atf2, Atf7, Bach1, Bach2, Batf, Bcl11a, Bcl6, Bmal1, Creb1, Ebf1, Eomes, Esrra, Etv6, Fli1, Fosl1, Fosl2, Foxa2, Foxm1, Foxo1, Foxp2, Gata1, Gata6, Gm28047, Grhl2, Gtf2b, Hif1a, Irf4, Junb, Jund, Klf4, Klf9, Lef1, Mafb, Maff, Mafg, Mef2a, Mef2c, Meis1, Mitf, Myc, Myod1, Nanog, Nfe2l1, Nfe2l2, Nfic, Nme2, Nr3c1, Onecut1, Pax5, Pax8, Pdx1, Pou4f2, Pou5f1, Prox1, Rbpj, Rela, Runx2, Runx3, Rxra, Six2, Smad5, Sox10, Sox11, Sp1, Spib, Srf, Stat5a, Tal1, Tbx21, Tcf12, Tcf7, Tead4, Terf1, Tp53, Tp63, Tp73, Usf1, Yy1, Zc3h8, Zfp273, Zfp457, Zfp58, Zfp595, Zfp708, Zfp738, Zfp85, Znf143, Znf207, Znf728, Znf750 [ReMap, DoRothEA confidence D]; Cebpa [JASPAR, PAZAR, DoRothEA confidence C]; Cebpb, Cebpg, Clock, Max [JASPAR, ReMap, DoRothEA confidence C]; Ctcf, Egr1, Fos, Foxa1, Gata2, Gata3, Runx1, Sox2, Spi1, Stat1, Tfap2c [PAZAR, ReMap, DoRothEA confidence B]; Esr1, Hnf4a [PAZAR, DoRothEA confidence D]; Ets1 [ARACNe-GTEx, PAZAR, DoRothEA confidence D]; Foxp1 [HOCOMOCO, PAZAR, ReMap, DoRothEA confidence B]; Jun [ENCODE-proximal, JASPAR, ReMap, DoRothEA confidence C]; Nfatc1 [ARACNe-GTEx, HOCOMOCO, ReMap, DoRothEA confidence B]; Otx2 [HOCOMOCO, ReMap, DoRothEA confidence C]; Rad21 [ENCODE-proximal]; Twist1 [HOCOMOCO, JASPAR, ReMap, DoRothEA confidence C]